# LOC105049790 targets (part 2 of 2)

Organism: Elaeis guineensis
Source: PlantRegMap
Method: promoter scan with the factor's binding motif, no further support

Genes with the motif in their promoter, continued:
LOC105047313, LOC105047317, LOC105047332, LOC105047353, LOC105047364, LOC105047368, LOC105047369, LOC105047373, LOC105047405, LOC105047409, LOC105047430, LOC105047435, LOC105047436, LOC105047450, LOC105047451, LOC105047478, LOC105047481, LOC105047486, LOC105047491, LOC105047495, LOC105047524, LOC105047525, LOC105047533, LOC105047542, LOC105047581,
LOC105047582, LOC105047589, LOC105047606, LOC105047620, LOC105047632, LOC105047643, LOC105047647, LOC105047660, LOC105047662, LOC105047668, LOC105047676, LOC105047677, LOC105047681, LOC105047700, LOC105047739, LOC105047747, LOC105047760, LOC105047779, LOC105047786, LOC105047803, LOC105047813, LOC105047816, LOC105047821, LOC105047827, LOC105047828,
LOC105047834, LOC105047836, LOC105047843, LOC105047850, LOC105047851, LOC105047861, LOC105047867, LOC105047870, LOC105047882, LOC105047894, LOC105047895, LOC105047898, LOC105047900, LOC105047903, LOC105047905, LOC105047919, LOC105047945, LOC105047949, LOC105047953, LOC105047955, LOC105047964, LOC105047988, LOC105047989, LOC105047999, LOC105048006,
LOC105048015, LOC105048016, LOC105048029, LOC105048034, LOC105048036, LOC105048064, LOC105048065, LOC105048077, LOC105048105, LOC105048116, LOC105048133, LOC105048144, LOC105048150, LOC105048153, LOC105048165, LOC105048166, LOC105048170, LOC105048175, LOC105048209, LOC105048227, LOC105048241, LOC105048278, LOC105048279, LOC105048302, LOC105048336,
LOC105048347, LOC105048361, LOC105048374, LOC105048378, LOC105048380, LOC105048386, LOC105048387, LOC105048389, LOC105048392, LOC105048418, LOC105048420, LOC105048429, LOC105048436, LOC105048440, LOC105048459, LOC105048471, LOC105048474, LOC105048478, LOC105048479, LOC105048482, LOC105048486, LOC105048499, LOC105048501, LOC105048514, LOC105048545,
LOC105048558, LOC105048566, LOC105048567, LOC105048570, LOC105048585, LOC105048595, LOC105048603, LOC105048620, LOC105048633, LOC105048676, LOC105048677, LOC105048681, LOC105048703, LOC105048704, LOC105048711, LOC105048715, LOC105048731, LOC105048751, LOC105048753, LOC105048771, LOC105048774, LOC105048779, LOC105048786, LOC105048788, LOC105048803,
LOC105048804, LOC105048806, LOC105048811, LOC105048818, LOC105048829, LOC105048833, LOC105048834, LOC105048836, LOC105048841, LOC105048854, LOC105048859, LOC105048874, LOC105048880, LOC105048881, LOC105048893, LOC105048897, LOC105048905, LOC105048915, LOC105048924, LOC105048933, LOC105048937, LOC105048948, LOC105048950, LOC105048955, LOC105048958,
LOC105048963, LOC105048995, LOC105049027, LOC105049047, LOC105049052, LOC105049063, LOC105049073, LOC105049082, LOC105049092, LOC105049093, LOC105049099, LOC105049109, LOC105049122, LOC105049136, LOC105049137, LOC105049157, LOC105049158, LOC105049162, LOC105049170, LOC105049179, LOC105049182, LOC105049197, LOC105049209, LOC105049224, LOC105049228,
LOC105049234, LOC105049235, LOC105049245, LOC105049246, LOC105049254, LOC105049258, LOC105049266, LOC105049271, LOC105049272, LOC105049283, LOC105049298, LOC105049301, LOC105049314, LOC105049331, LOC105049336, LOC105049344, LOC105049354, LOC105049365, LOC105049372, LOC105049374, LOC105049375, LOC105049384, LOC105049392, LOC105049401, LOC105049403,
LOC105049454, LOC105049463, LOC105049469, LOC105049475, LOC105049478, LOC105049485, LOC105049496, LOC105049504, LOC105049509, LOC105049519, LOC105049521, LOC105049528, LOC105049553, LOC105049576, LOC105049578, LOC105049579, LOC105049582, LOC105049585, LOC105049592, LOC105049597, LOC105049608, LOC105049611, LOC105049613, LOC105049624, LOC105049630,
LOC105049652, LOC105049661, LOC105049666, LOC105049669, LOC105049684, LOC105049685, LOC105049704, LOC105049709, LOC105049743, LOC105049759, LOC105049781, LOC105049815, LOC105049821, LOC105049829, LOC105049844, LOC105049850, LOC105049866, LOC105049875, LOC105049908, LOC105049925, LOC105049926, LOC105049935, LOC105049944, LOC105049966, LOC105049971,
LOC105049972, LOC105049984, LOC105049989, LOC105049994, LOC105050002, LOC105050006, LOC105050013, LOC105050022, LOC105050027, LOC105050049, LOC105050055, LOC105050068, LOC105050074, LOC105050079, LOC105050115, LOC105050142, LOC105050151, LOC105050163, LOC105050164, LOC105050168, LOC105050171, LOC105050176, LOC105050178, LOC105050200, LOC105050203,
LOC105050204, LOC105050217, LOC105050221, LOC105050222, LOC105050227, LOC105050229, LOC105050237, LOC105050242, LOC105050250, LOC105050268, LOC105050271, LOC105050288, LOC105050308, LOC105050309, LOC105050327, LOC105050335, LOC105050361, LOC105050363, LOC105050365, LOC105050370, LOC105050377, LOC105050385, LOC105050400, LOC105050413, LOC105050416,
LOC105050425, LOC105050427, LOC105050437, LOC105050460, LOC105050465, LOC105050488, LOC105050489, LOC105050493, LOC105050545, LOC105050547, LOC105050553, LOC105050570, LOC105050577, LOC105050587, LOC105050588, LOC105050611, LOC105050613, LOC105050614, LOC105050617, LOC105050660, LOC105050664, LOC105050673, LOC105050677, LOC105050681, LOC105050690,
LOC105050693, LOC105050694, LOC105050695, LOC105050714, LOC105050733, LOC105050741, LOC105050743, LOC105050754, LOC105050759, LOC105050762, LOC105050770, LOC105050785, LOC105050796, LOC105050820, LOC105050823, LOC105050839, LOC105050848, LOC105050858, LOC105050859, LOC105050863, LOC105050881, LOC105050885, LOC105050895, LOC105050901, LOC105050905,
LOC105050926, LOC105050938, LOC105050943, LOC105050945, LOC105050959, LOC105050961, LOC105050964, LOC105050969, LOC105050983, LOC105050987, LOC105051013, LOC105051017, LOC105051031, LOC105051037, LOC105051053, LOC105051060, LOC105051067, LOC105051088, LOC105051089, LOC105051090, LOC105051092, LOC105051096, LOC105051100, LOC105051105, LOC105051111,
LOC105051119, LOC105051131, LOC105051141, LOC105051145, LOC105051174, LOC105051178, LOC105051188, LOC105051193, LOC105051215, LOC105051235, LOC105051240, LOC105051252, LOC105051266, LOC105051273, LOC105051283, LOC105051291, LOC105051299, LOC105051323, LOC105051332, LOC105051338, LOC105051339, LOC105051349, LOC105051362, LOC105051371, LOC105051376,
LOC105051378, LOC105051379, LOC105051389, LOC105051390, LOC105051401, LOC105051405, LOC105051406, LOC105051409, LOC105051426, LOC105051445, LOC105051446, LOC105051452, LOC105051458, LOC105051466, LOC105051469, LOC105051474, LOC105051500, LOC105051504, LOC105051505, LOC105051506, LOC105051525, LOC105051530, LOC105051533, LOC105051550, LOC105051560,
LOC105051569, LOC105051570, LOC105051591, LOC105051597, LOC105051603, LOC105051605, LOC105051610, LOC105051619, LOC105051625, LOC105051640, LOC105051667, LOC105051669, LOC105051680, LOC105051691, LOC105051710, LOC105051714, LOC105051719, LOC105051721, LOC105051746, LOC105051748, LOC105051749, LOC105051770, LOC105051773, LOC105051799, LOC105051809,
LOC105051811, LOC105051814, LOC105051816, LOC105051833, LOC105051834, LOC105051837, LOC105051839, LOC105051851, LOC105051869, LOC105051873, LOC105051885, LOC105051907, LOC105051908, LOC105051920, LOC105051924, LOC105051937, LOC105051941, LOC105051945, LOC105051947, LOC105051966, LOC105051979, LOC105051980, LOC105051984, LOC105051987, LOC105052004,
LOC105052008, LOC105052030, LOC105052031, LOC105052046, LOC105052055, LOC105052060, LOC105052062, LOC105052064, LOC105052066, LOC105052075, LOC105052077, LOC105052079, LOC105052092, LOC105052105, LOC105052106, LOC105052112, LOC105052134, LOC105052168, LOC105052175, LOC105052185, LOC105052190, LOC105052196, LOC105052212, LOC105052213, LOC105052221,
LOC105052223, LOC105052227, LOC105052232, LOC105052242, LOC105052257, LOC105052260, LOC105052272, LOC105052311, LOC105052322, LOC105052336, LOC105052340, LOC105052344, LOC105052351, LOC105052365, LOC105052374, LOC105052392, LOC105052403, LOC105052406, LOC105052407, LOC105052419, LOC105052432, LOC105052437, LOC105052448, LOC105052452, LOC105052461,
LOC105052468, LOC105052485, LOC105052486, LOC105052505, LOC105052508, LOC105052514, LOC105052516, LOC105052533, LOC105052535, LOC105052538, LOC105052540, LOC105052566, LOC105052577, LOC105052603, LOC105052608, LOC105052612, LOC105052632, LOC105052641, LOC105052659, LOC105052668, LOC105052695, LOC105052696, LOC105052730, LOC105052732, LOC105052767,
LOC105052773, LOC105052776, LOC105052793, LOC105052794, LOC105052806, LOC105052809, LOC105052811, LOC105052821, LOC105052850, LOC105052863, LOC105052871, LOC105052875, LOC105052879, LOC105052884, LOC105052888, LOC105052898, LOC105052901, LOC105052907, LOC105052926, LOC105052932, LOC105052943, LOC105052961, LOC105052974, LOC105052977, LOC105052978,
LOC105052981, LOC105052982, LOC105052990, LOC105053010, LOC105053017, LOC105053018, LOC105053031, LOC105053032, LOC105053033, LOC105053078, LOC105053079, LOC105053080, LOC105053093, LOC105053097, LOC105053111, LOC105053131, LOC105053153, LOC105053155, LOC105053161, LOC105053162, LOC105053163, LOC105053167, LOC105053188, LOC105053193, LOC105053231,
LOC105053238, LOC105053246, LOC105053259, LOC105053279, LOC105053280, LOC105053288, LOC105053301, LOC105053303, LOC105053306, LOC105053307, LOC105053309, LOC105053313, LOC105053318, LOC105053326, LOC105053327, LOC105053328, LOC105053331, LOC105053337, LOC105053346, LOC105053351, LOC105053354, LOC105053355, LOC105053358, LOC105053364, LOC105053369,
LOC105053377, LOC105053407, LOC105053446, LOC105053448, LOC105053460, LOC105053468, LOC105053477, LOC105053489, LOC105053491, LOC105053492, LOC105053496, LOC105053498, LOC105053499, LOC105053501, LOC105053507, LOC105053515, LOC105053516, LOC105053519, LOC105053520, LOC105053535, LOC105053537, LOC105053539, LOC105053544, LOC105053545, LOC105053551,
LOC105053556, LOC105053568, LOC105053603, LOC105053625, LOC105053627, LOC105053643, LOC105053650, LOC105053660, LOC105053686, LOC105053690, LOC105053710, LOC105053712, LOC105053717, LOC105053725, LOC105053728, LOC105053732, LOC105053752, LOC105053757, LOC105053769, LOC105053777, LOC105053781, LOC105053785, LOC105053788, LOC105053791, LOC105053803,
LOC105053827, LOC105053836, LOC105053840, LOC105053854, LOC105053868, LOC105053875, LOC105053881, LOC105053883, LOC105053884, LOC105053885, LOC105053893, LOC105053903, LOC105053904, LOC105053909, LOC105053925, LOC105053930, LOC105053933, LOC105053947, LOC105053954, LOC105053975, LOC105053980, LOC105053987, LOC105053994, LOC105053999, LOC105054002,
LOC105054012, LOC105054019, LOC105054023, LOC105054030, LOC105054055, LOC105054059, LOC105054063, LOC105054064, LOC105054079, LOC105054081, LOC105054082, LOC105054091, LOC105054102, LOC105054104, LOC105054114, LOC105054132, LOC105054134, LOC105054136, LOC105054147, LOC105054150, LOC105054177, LOC105054180, LOC105054181, LOC105054188, LOC105054191,
LOC105054249, LOC105054262, LOC105054264, LOC105054272, LOC105054316, LOC105054324, LOC105054334, LOC105054335, LOC105054341, LOC105054354, LOC105054355, LOC105054365, LOC105054379, LOC105054386, LOC105054393, LOC105054401, LOC105054427, LOC105054437, LOC105054458, LOC105054459, LOC105054462, LOC105054463, LOC105054474, LOC105054480, LOC105054481,
LOC105054492, LOC105054502, LOC105054514, LOC105054522, LOC105054533, LOC105054537, LOC105054547, LOC105054548, LOC105054550, LOC105054552, LOC105054561, LOC105054563, LOC105054567, LOC105054568, LOC105054578, LOC105054579, LOC105054585, LOC105054589, LOC105054611, LOC105054614, LOC105054618, LOC105054620, LOC105054628, LOC105054631, LOC105054660,
LOC105054671, LOC105054675, LOC105054701, LOC105054721, LOC105054722, LOC105054737, LOC105054741, LOC105054763, LOC105054768, LOC105054775, LOC105054796, LOC105054801, LOC105054805, LOC105054815, LOC105054816, LOC105054817, LOC105054824, LOC105054825, LOC105054831, LOC105054836, LOC105054845, LOC105054858, LOC105054862, LOC105054896, LOC105054908,
LOC105054915, LOC105054916, LOC105054917, LOC105054920, LOC105054928, LOC105054932, LOC105054937, LOC105054948, LOC105054950, LOC105054955, LOC105054972, LOC105054975, LOC105054984, LOC105054992, LOC105054993, LOC105054998, LOC105055000, LOC105055009, LOC105055016, LOC105055025, LOC105055029, LOC105055036, LOC105055059, LOC105055063, LOC105055064,
LOC105055067, LOC105055078, LOC105055087, LOC105055093, LOC105055120, LOC105055122, LOC105055137, LOC105055152, LOC105055163, LOC105055170, LOC105055181, LOC105055182, LOC105055187, LOC105055194, LOC105055205, LOC105055208, LOC105055209, LOC105055210, LOC105055226, LOC105055232, LOC105055233, LOC105055234, LOC105055280, LOC105055285, LOC105055288,
LOC105055298, LOC105055302, LOC105055308, LOC105055309, LOC105055329, LOC105055335, LOC105055338, LOC105055340, LOC105055349, LOC105055353, LOC105055355, LOC105055364, LOC105055368, LOC105055375, LOC105055387, LOC105055397, LOC105055398, LOC105055399, LOC105055400, LOC105055408, LOC105055413, LOC105055422, LOC105055432, LOC105055437, LOC105055444,
LOC105055445, LOC105055447, LOC105055453, LOC105055456, LOC105055469, LOC105055478, LOC105055492, LOC105055496, LOC105055516, LOC105055521, LOC105055523, LOC105055528, LOC105055536, LOC105055543, LOC105055548, LOC105055563, LOC105055578, LOC105055581, LOC105055593, LOC105055597, LOC105055614, LOC105055622, LOC105055626, LOC105055644, LOC105055658,
LOC105055667, LOC105055668, LOC105055670, LOC105055685, LOC105055688, LOC105055694, LOC105055703, LOC105055719, LOC105055724, LOC105055727, LOC105055749, LOC105055775, LOC105055779, LOC105055780, LOC105055822, LOC105055823, LOC105055867, LOC105055874, LOC105055880, LOC105055893, LOC105055901, LOC105055903, LOC105055909, LOC105055921, LOC105055922,
LOC105055924, LOC105055933, LOC105055935, LOC105055943, LOC105055955, LOC105055965, LOC105055967, LOC105055989, LOC105055999, LOC105056021, LOC105056022, LOC105056023, LOC105056032, LOC105056034, LOC105056049, LOC105056063, LOC105056068, LOC105056074, LOC105056096, LOC105056097, LOC105056101, LOC105056119, LOC105056126, LOC105056135, LOC105056138,
LOC105056144, LOC105056150, LOC105056155, LOC105056174, LOC105056183, LOC105056194, LOC105056198, LOC105056212, LOC105056216, LOC105056220, LOC105056239, LOC105056250, LOC105056259, LOC105056263, LOC105056273, LOC105056282, LOC105056299, LOC105056310, LOC105056327, LOC105056329, LOC105056351, LOC105056359, LOC105056376, LOC105056404, LOC105056414,
LOC105056419, LOC105056426, LOC105056445, LOC105056461, LOC105056469, LOC105056484, LOC105056494, LOC105056504, LOC105056505, LOC105056510, LOC105056512, LOC105056516, LOC105056530, LOC105056533, LOC105056536, LOC105056542, LOC105056554, LOC105056563, LOC105056571, LOC105056584, LOC105056605, LOC105056641, LOC105056646, LOC105056657, LOC105056674,
LOC105056686, LOC105056696, LOC105056704, LOC105056736, LOC105056757, LOC105056759, LOC105056765, LOC105056785, LOC105056797, LOC105056828, LOC105056831, LOC105056837, LOC105056858, LOC105056867, LOC105056877, LOC105056879, LOC105056908, LOC105056913, LOC105056922, LOC105056923, LOC105056932, LOC105056937, LOC105056949, LOC105056950, LOC105056957,
LOC105056958, LOC105056986, LOC105056989, LOC105057013, LOC105057014, LOC105057015, LOC105057018, LOC105057024, LOC105057028, LOC105057030, LOC105057033, LOC105057034, LOC105057035, LOC105057036, LOC105057038, LOC105057039, LOC105057041, LOC105057049, LOC105057055, LOC105057058, LOC105057073, LOC105057082, LOC105057091, LOC105057100, LOC105057102,
LOC105057109, LOC105057111, LOC105057115, LOC105057116, LOC105057134, LOC105057141, LOC105057158, LOC105057164, LOC105057186, LOC105057200, LOC105057240, LOC105057245, LOC105057249, LOC105057258, LOC105057280, LOC105057288, LOC105057293, LOC105057314, LOC105057320, LOC105057332, LOC105057351, LOC105057354, LOC105057358, LOC105057360, LOC105057365,
LOC105057372, LOC105057373, LOC105057378, LOC105057384, LOC105057385, LOC105057387, LOC105057403, LOC105057440, LOC105057447, LOC105057448, LOC105057450, LOC105057456, LOC105057472, LOC105057479, LOC105057517, LOC105057523, LOC105057529, LOC105057541, LOC105057553, LOC105057555, LOC105057561, LOC105057582, LOC105057596, LOC105057598, LOC105057605,
LOC105057606, LOC105057610, LOC105057612, LOC105057628, LOC105057643, LOC105057646, LOC105057701, LOC105057712, LOC105057721, LOC105057725, LOC105057747, LOC105057763, LOC105057773, LOC105057781, LOC105057782, LOC105057784, LOC105057787, LOC105057805, LOC105057814, LOC105057836, LOC105057840, LOC105057844, LOC105057851, LOC105057852, LOC105057853,
LOC105057859, LOC105057863, LOC105057887, LOC105057889, LOC105057891, LOC105057912, LOC105057919, LOC105057923, LOC105057928, LOC105057934, LOC105057958, LOC105057959, LOC105057964, LOC105057965, LOC105057976, LOC105057985, LOC105057986, LOC105058013, LOC105058034, LOC105058058, LOC105058062, LOC105058069, LOC105058089, LOC105058096, LOC105058098,
LOC105058116, LOC105058124, LOC105058131, LOC105058135, LOC105058156, LOC105058166, LOC105058182, LOC105058190, LOC105058191, LOC105058208, LOC105058212, LOC105058213, LOC105058220, LOC105058222, LOC105058237, LOC105058238, LOC105058240, LOC105058252, LOC105058258, LOC105058260, LOC105058266, LOC105058279, LOC105058280, LOC105058281, LOC105058285,
LOC105058287, LOC105058293, LOC105058299, LOC105058302, LOC105058303, LOC105058339, LOC105058340, LOC105058352, LOC105058363, LOC105058369, LOC105058382, LOC105058386, LOC105058400, LOC105058404, LOC105058417, LOC105058431, LOC105058439, LOC105058451, LOC105058462, LOC105058476, LOC105058478, LOC105058481, LOC105058491, LOC105058495, LOC105058507,
LOC105058512, LOC105058514, LOC105058516, LOC105058519, LOC105058527, LOC105058530, LOC105058531, LOC105058532, LOC105058541, LOC105058568, LOC105058570, LOC105058571, LOC105058575, LOC105058592, LOC105058594, LOC105058616, LOC105058624, LOC105058626, LOC105058630, LOC105058642, LOC105058659, LOC105058671, LOC105058689, LOC105058712, LOC105058715,
LOC105058724, LOC105058749, LOC105058755, LOC105058764, LOC105058778, LOC105058779, LOC105058791, LOC105058793, LOC105058802, LOC105058804, LOC105058806, LOC105058830, LOC105058832, LOC105058835, LOC105058836, LOC105058841, LOC105058846, LOC105058847, LOC105058852, LOC105058860, LOC105058863, LOC105058872, LOC105058874, LOC105058880, LOC105058888,
LOC105058894, LOC105058903, LOC105058925, LOC105058928, LOC105058931, LOC105058942, LOC105058944, LOC105058970, LOC105058985, LOC105058992, LOC105059003, LOC105059005, LOC105059010, LOC105059011, LOC105059031, LOC105059032, LOC105059042, LOC105059047, LOC105059055, LOC105059057, LOC105059065, LOC105059068, LOC105059070, LOC105059083, LOC105059087,
LOC105059091, LOC105059120, LOC105059122, LOC105059135, LOC105059136, LOC105059145, LOC105059148, LOC105059150, LOC105059158, LOC105059163, LOC105059168, LOC105059171, LOC105059178, LOC105059179, LOC105059197, LOC105059198, LOC105059206, LOC105059209, LOC105059211, LOC105059217, LOC105059227, LOC105059241, LOC105059257, LOC105059268, LOC105059270,
LOC105059274, LOC105059280, LOC105059287, LOC105059288, LOC105059299, LOC105059316, LOC105059317, LOC105059321, LOC105059334, LOC105059343, LOC105059349, LOC105059351, LOC105059365, LOC105059372, LOC105059385, LOC105059390, LOC105059392, LOC105059396, LOC105059405, LOC105059406, LOC105059425, LOC105059442, LOC105059445, LOC105059450, LOC105059485,
LOC105059490, LOC105059517, LOC105059531, LOC105059535, LOC105059545, LOC105059549, LOC105059568, LOC105059603, LOC105059613, LOC105059620, LOC105059623, LOC105059631, LOC105059641, LOC105059647, LOC105059654, LOC105059665, LOC105059690, LOC105059698, LOC105059704, LOC105059714, LOC105059715, LOC105059724, LOC105059728, LOC105059732, LOC105059733,
LOC105059734, LOC105059781, LOC105059783, LOC105059800, LOC105059810, LOC105059814, LOC105059836, LOC105059865, LOC105059885, LOC105059896, LOC105059911, LOC105059917, LOC105059923, LOC105059928, LOC105059936, LOC105059959, LOC105059971, LOC105059980, LOC105060002, LOC105060012, LOC105060014, LOC105060015, LOC105060016, LOC105060025, LOC105060066,
LOC105060079, LOC105060081, LOC105060088, LOC105060113, LOC105060116, LOC105060124, LOC105060128, LOC105060129, LOC105060147, LOC105060150, LOC105060155, LOC105060159, LOC105060175, LOC105060177, LOC105060182, LOC105060184, LOC105060203, LOC105060207, LOC105060231, LOC105060236, LOC105060243, LOC105060253, LOC105060258, LOC105060269, LOC105060271,
LOC105060288, LOC105060296, LOC105060300, LOC105060306, LOC105060308, LOC105060335, LOC105060380, LOC105060381, LOC105060393, LOC105060409, LOC105060410, LOC105060411, LOC105060412, LOC105060415, LOC105060417, LOC105060418, LOC105060426, LOC105060429, LOC105060432, LOC105060450, LOC105060457, LOC105060461, LOC105060482, LOC105060491, LOC105060521,
LOC105060525, LOC105060531, LOC105060548, LOC105060554, LOC105060578, LOC105060587, LOC105060593, LOC105060594, LOC105060620, LOC105060642, LOC105060654, LOC105060671, LOC105060677, LOC105060680, LOC105060682, LOC105060689, LOC105060704, LOC105060706, LOC105060741, LOC105060756, LOC105060775, LOC105060782, LOC105060787, LOC105060789, LOC105060792,
LOC105060794, LOC105060837, LOC105060839, LOC105060858, LOC105060882, LOC105060904, LOC105060910, LOC105060927, LOC105060941, LOC105060945, LOC105060946, LOC105060966, LOC105060974, LOC105061008, LOC105061026, LOC105061038, LOC105061039, LOC105061048, LOC105061062, LOC105061068, LOC105061074, LOC105061082, LOC105061090, LOC105061094, LOC105061107,
LOC105061114, LOC105061126, LOC105061129, LOC105061133, LOC105061145, LOC105061155, LOC105061162, LOC105061169, LOC105061201, LOC105061219, LOC105061221, LOC105061252, LOC105061267, LOC105061271, LOC105061283, LOC105061287, LOC105061292, LOC105061309, LOC105061316, LOC105061318, LOC105061329, LOC105061337, LOC105061350, LOC105061376, LOC105061389,
LOC105061401, LOC105061408, LOC105061417, LOC105061422, LOC105061425, LOC105061432, LOC105061456, LOC105061460, LOC105061469, LOC105061492, LOC105061496, LOC105061497, LOC105061500, LOC105061502, LOC105061504, LOC105061507, LOC105061515, LOC105061522, LOC105061537, LOC105061542, LOC105061544, LOC105061546, LOC105061567, LOC105061570, LOC105061580,
LOC105061583, psbC, TRNAA-AGC, TRNAA-CGC, TRNAF-GAA, TRNAG-CCC, TRNAG-UCC, TRNAM-CAU, TRNAP-AGG, TRNAP-CGG, TRNAQ-CUG, TRNAR-ACG, TRNAR-UCG, TRNAR-UCU, TRNAS-GCU, TRNAS-UGA, TRNAT-CGU, TRNAT-UGU, TRNAW-CCA
